One subsystem of EMBL GEMs Corallococcus coralloides DSM 2259, a genome-scale metabolic model of Corallococcus coralloides DSM 2259: 12 reactions and 6 genes.
The model file names no subsystems; reactions are grouped by the subsystem or pathway that their identifiers have in BiGG, VMH, KEGG or MetaCyc, so a group may be only a fragment of its pathway.

1. FASm220
   3 H+ + (S)-Methylmalonyl-CoA + 2 Nicotinamide adenine dinucleotide phosphate - reduced + Arachidic acid => CO2 + Coenzyme A + H2O + 2 Nicotinamide adenine dinucleotide phosphate + Methyl behenic acid  (cytosol)
   Genes: WP_014397902.1

2. FASm240
   3 H+ + (S)-Methylmalonyl-CoA + 2 Nicotinamide adenine dinucleotide phosphate - reduced + Methyl behenic acid => CO2 + Coenzyme A + H2O + 2 Nicotinamide adenine dinucleotide phosphate + Dimethyl lignoceric acid  (cytosol)
   Genes: WP_014397902.1

3. FASm260
   3 H+ + (S)-Methylmalonyl-CoA + 2 Nicotinamide adenine dinucleotide phosphate - reduced + Dimethyl lignoceric acid => CO2 + Coenzyme A + H2O + 2 Nicotinamide adenine dinucleotide phosphate + Tri-methyl hexacosanoate  (cytosol)
   Genes: WP_014397902.1

4. FASm280
   3 H+ + (S)-Methylmalonyl-CoA + 2 Nicotinamide adenine dinucleotide phosphate - reduced + Tri-methyl hexacosanoate => CO2 + Coenzyme A + H2O + 2 Nicotinamide adenine dinucleotide phosphate + Tetra-methyl octacosanoate  (cytosol)
   Genes: WP_014397902.1

5. PDIMAS
   2 H+ + 2 Tetra-methyl octacosanoate + Phthiocerol A => 2 H2O + Phthiocerol dimycocerosate A (Mtb)  (cytosol)
   Genes: WP_014396105.1

6. ARACHTA
   Acyl carrier protein + Arachidyl coenzyme A <=> Coenzyme A + Eicosanoyl-ACP (n-C20:0)  (cytosol)

7. PREPTHS
   14 H+ + 2 Malonyl-CoA + 2 (S)-Methylmalonyl-CoA + 10 Nicotinamide adenine dinucleotide phosphate - reduced + Eicosanoyl-ACP (n-C20:0) => 2 CO2 + 4 Coenzyme A + 5 H2O + 10 Nicotinamide adenine dinucleotide phosphate + Phthiocerol precursor bound ACP  (cytosol)
   Genes: WP_014397901.1 and WP_014397902.1 and WP_014398525.1

8. PREPHACPH
   H2O + Phthiocerol precursor bound ACP => Acyl carrier protein + H+ + Phthiocerol precursor  (cytosol)
   Genes: WP_014397434.1

9. PREPTTA
   Acyl carrier protein + Phthiocerol precursor bound coenzyme A <=> Coenzyme A + Phthiocerol precursor bound ACP  (cytosol)

10. FACOALPREPH
   ATP + Coenzyme A + Phthiocerol precursor => AMP + Diphosphate + Phthiocerol precursor bound coenzyme A  (cytosol)
   Genes: WP_014397899.1

11. PHTHDLS
   H+ + Phthiocerol precursor => CO2 + Phthiodolone  (cytosol)

12. PHTHS
   S-Adenosyl-L-methionine + Nicotinamide adenine dinucleotide phosphate - reduced + Phthiodolone => S-Adenosyl-L-homocysteine + Nicotinamide adenine dinucleotide phosphate + Phthiocerol A  (cytosol)

Subsystem: Membrane Metabolism